Pathway: Porphyrin metabolism - Streptomyces aurantiacus
KEGG pathway sgm00860
Organism: Streptomyces aurantiacus (Prokaryotes > Bacteria > Actinomycetota > Streptomyces)
Projected from a reference pathway through KEGG orthologs, so not all of it need apply to this organism.
Class: Metabolism > Metabolism of cofactors and vitamins

Porphyrins are a group of chemical compounds with the backbone ring structure consisting of four linked pyrrole units. Metal complexes of porphyrins, as well as those of corrinoids with the one-carbon shorter ring structure, play important biological roles. They include iron-containing heme, magnesium-containing chlorophyll, nickel-containing coenzyme F430 and cobalt-containing cobamide (such as vitamin B12 coenzyme) as shown in this map.

Heme biosynthesis, plants and bacteria, glutamate => heme (module M00121, complete in this genome)
Step 1: L-Glutamate => L-Glutamyl-tRNA(Glu). tRNA(Glu) + L-Glutamate + ATP <=> L-Glutamyl-tRNA(Glu) + Diphosphate + AMP (R05578, EC 6.1.1.17). Catalysed by glutamyl-tRNA synthetase: gltX (GCM10017557_23180).
Step 2: L-Glutamyl-tRNA(Glu) => (S)-4-Amino-5-oxopentanoate. L-Glutamyl-tRNA(Glu) + NADPH + H+ <=> (S)-4-Amino-5-oxopentanoate + tRNA(Glu) + NADP+ (R04109, EC 1.2.1.70). Catalysed by glutamyl-tRNA reductase: hemA (GCM10017557_47220).
Step 3: (S)-4-Amino-5-oxopentanoate => 5-Aminolevulinate. 5-Aminolevulinate <=> (S)-4-Amino-5-oxopentanoate (R02272, EC 5.4.3.8). Catalysed by glutamate-1-semialdehyde 2,1-aminomutase: GCM10017557_19700, hemL (GCM10017557_47620).
Step 4: 5-Aminolevulinate => Porphobilinogen. 2 5-Aminolevulinate <=> Porphobilinogen + 2 H2O (R00036, EC 4.2.1.24). Catalysed by porphobilinogen synthase: hemB (GCM10017557_47260).
Step 5: Porphobilinogen => Hydroxymethylbilane. 4 Porphobilinogen + H2O <=> Hydroxymethylbilane + 4 Ammonia (R00084, EC 2.5.1.61). Catalysed by hydroxymethylbilane synthase: hemC2 (GCM10017557_06170), hemC1 (GCM10017557_47230).
Step 6: Hydroxymethylbilane => Uroporphyrinogen III. Hydroxymethylbilane <=> Uroporphyrinogen III + H2O (R03165, EC 4.2.1.75). Catalysed by uroporphyrinogen-III synthase: GCM10017557_51200; uroporphyrinogen III methyltransferase / synthase: GCM10017557_47240.
Step 7: Uroporphyrinogen III => Coproporphyrinogen III. Uroporphyrinogen III <=> Coproporphyrinogen III + 4 CO2 (R03197, EC 4.1.1.37). Catalysed by uroporphyrinogen decarboxylase: hemE (GCM10017557_18160).
Step 8: Coproporphyrinogen III => Protoporphyrinogen IX. Coproporphyrinogen III + 2 S-Adenosyl-L-methionine <=> Protoporphyrinogen IX + 2 CO2 + 2 L-Methionine + 2 5'-Deoxyadenosine (R06895, EC 1.3.98.3). Catalysed by oxygen-independent coproporphyrinogen III oxidase: GCM10017557_77820.
Step 9: Protoporphyrinogen IX => Protoporphyrin. Protoporphyrinogen IX + 3 Oxygen <=> Protoporphyrin + 3 Hydrogen peroxide (R03222, EC 1.3.3.4). Catalysed by protoporphyrinogen/coproporphyrinogen III oxidase: GCM10017557_18110.
Step 10: Protoporphyrin => Heme. Protoporphyrin + Fe2+ <=> Heme + 2 H+ (R00310, EC 4.98.1.1). Catalysed by protoporphyrin/coproporphyrin ferrochelatase: hemH (GCM10017557_20300).

Cobalamin biosynthesis, cobyrinate a,c-diamide => cobalamin (module M00122, complete in this genome)
Step 1: Cob(II)yrinate a,c diamide => Adenosyl cobyrinate a,c diamide. 2 ATP + 2 Cob(II)yrinate a,c diamide + [Reduced NADPH---hemoprotein reductase] <=> 2 Triphosphate + 2 Adenosyl cobyrinate a,c diamide + [Oxidized NADPH---hemoprotein reductase] (R12184, EC 2.5.1.17). Catalysed by cob(I)alamin adenosyltransferase: GCM10017557_25360; cob(I)alamin adenosyltransferase: GCM10017557_64080.
Step 2: Adenosyl cobyrinate a,c diamide => Adenosyl cobyrinate hexaamide. Adenosyl cobyrinate a,c diamide + 4 L-Glutamine + 4 ATP + 4 H2O <=> Adenosyl cobyrinate hexaamide + 4 L-Glutamate + 4 Orthophosphate + 4 ADP (R05225, EC 6.3.5.10). Catalysed by adenosylcobyric acid synthase: cobQ (GCM10017557_64100).
Step 3: Adenosyl cobyrinate hexaamide => Adenosyl cobinamide. ATP + Adenosyl cobyrinate hexaamide + (R)-1-Aminopropan-2-ol <=> ADP + Orthophosphate + Adenosyl cobinamide (R07302, EC 6.3.1.10). Catalysed by adenosylcobinamide-phosphate synthase: cobD (GCM10017557_64110).
Step 4: Adenosyl cobinamide => Adenosyl cobinamide phosphate. Adenosyl cobinamide + ATP <=> Adenosyl cobinamide phosphate + ADP (R05221, EC 2.7.1.156). Catalysed by adenosylcobinamide kinase / adenosylcobinamide-phosphate guanylyltransferase: GCM10017557_60280. Alternatively: Adenosyl cobinamide + GTP <=> Adenosyl cobinamide phosphate + GDP (R06558, EC 2.7.1.156). Catalysed by adenosylcobinamide kinase / adenosylcobinamide-phosphate guanylyltransferase: GCM10017557_60280.
* Alternative to steps 3-4: Adenosyl cobyrinate hexaamide => Adenosyl cobinamide phosphate. Adenosyl cobyrinate hexaamide + D-1-Aminopropan-2-ol O-phosphate + ATP <=> Adenosyl cobinamide phosphate + ADP + Orthophosphate (R06529, EC 6.3.1.10). Catalysed by adenosylcobinamide-phosphate synthase: cobD.
Step 5: Adenosyl cobinamide phosphate => Adenosine-GDP-cobinamide. Adenosyl cobinamide phosphate + GTP <=> Adenosine-GDP-cobinamide + Diphosphate (R05222, EC 2.7.7.62). Catalysed by adenosylcobinamide kinase / adenosylcobinamide-phosphate guanylyltransferase: GCM10017557_60280.
Step 6: New starting compound: Dimethylbenzimidazole => N1-(5-Phospho-alpha-D-ribosyl)-5,6-dimethylbenzimidazole. Nicotinate D-ribonucleotide + Dimethylbenzimidazole <=> Nicotinate + N1-(5-Phospho-alpha-D-ribosyl)-5,6-dimethylbenzimidazole + H+ (R04148, EC 2.4.2.21). Catalysed by nicotinate-nucleotide--dimethylbenzimidazole phosphoribosyltransferase: cobT (GCM10017557_60260), GCM10017557_67700.
Step 7: N1-(5-Phospho-alpha-D-ribosyl)-5,6-dimethylbenzimidazole => alpha-Ribazole. N1-(5-Phospho-alpha-D-ribosyl)-5,6-dimethylbenzimidazole + H2O <=> alpha-Ribazole + Orthophosphate (R04594, EC 3.1.3.73). Catalysed by ribonuclease H / adenosylcobalamin/alpha-ribazole phosphatase: GCM10017557_58670.
Step 8: Adenosine-GDP-cobinamide + alpha-Ribazole => Cobamide coenzyme. Cobamide coenzyme + GMP <=> Adenosine-GDP-cobinamide + alpha-Ribazole (R05223, EC 2.7.8.26). Catalysed by adenosylcobinamide-GDP ribazoletransferase: cobS (GCM10017557_60240).

Heme biosynthesis, bacteria, glutamyl-tRNA => coproporphyrin III => heme (module M00926, complete in this genome)
Step 1: L-Glutamyl-tRNA(Glu) => (S)-4-Amino-5-oxopentanoate. Reaction R04109 (hemA), as in step 2 of module M00121.
Step 2: (S)-4-Amino-5-oxopentanoate => 5-Aminolevulinate. Reaction R02272 (GCM10017557_19700, hemL), as in step 3 of module M00121.
Step 3: 5-Aminolevulinate => Porphobilinogen. Reaction R00036 (hemB), as in step 4 of module M00121.
Step 4: Porphobilinogen => Hydroxymethylbilane. Reaction R00084 (hemC2, hemC1), as in step 5 of module M00121.
Step 5: Hydroxymethylbilane => Uroporphyrinogen III. Reaction R03165 (GCM10017557_51200, GCM10017557_47240), as in step 6 of module M00121.
Step 6: Uroporphyrinogen III => Coproporphyrinogen III. Reaction R03197 (hemE), as in step 7 of module M00121.
Step 7: Coproporphyrinogen III => Coproporphyrin III. Coproporphyrinogen III + 3 Oxygen <=> Coproporphyrin III + 3 Hydrogen peroxide (R04178, EC 1.3.3.15). Catalysed by protoporphyrinogen/coproporphyrinogen III oxidase: GCM10017557_18110.
Step 8: Coproporphyrin III => Fe-coproporphyrin III. Fe-coproporphyrin III + 2 H+ <=> Coproporphyrin III + Fe2+ (R11329, EC 4.99.1.9). Catalysed by protoporphyrin/coproporphyrin ferrochelatase: hemH.
Step 9: Fe-coproporphyrin III => Heme. Fe-coproporphyrin III + 2 Hydrogen peroxide <=> Heme + 2 CO2 + 4 H2O (R11522, EC 1.3.98.5). Catalysed by hydrogen peroxide-dependent heme synthase: GCM10017557_18100.

Siroheme biosynthesis, glutamyl-tRNA => siroheme (module M00846, complete in this genome)
Step 1: L-Glutamyl-tRNA(Glu) => (S)-4-Amino-5-oxopentanoate. Reaction R04109 (hemA), as in step 2 of module M00121.
Step 2: (S)-4-Amino-5-oxopentanoate => 5-Aminolevulinate. Reaction R02272 (GCM10017557_19700, hemL), as in step 3 of module M00121.
Step 3: 5-Aminolevulinate => Porphobilinogen. Reaction R00036 (hemB), as in step 4 of module M00121.
Step 4: Porphobilinogen => Hydroxymethylbilane. Reaction R00084 (hemC2, hemC1), as in step 5 of module M00121.
Step 5: Hydroxymethylbilane => Uroporphyrinogen III. Reaction R03165 (GCM10017557_51200, GCM10017557_47240), as in step 6 of module M00121.
Step 6: Uroporphyrinogen III => Precorrin 2. 2 S-Adenosyl-L-methionine + Uroporphyrinogen III <=> 2 S-Adenosyl-L-homocysteine + Precorrin 2 (R03194, EC 2.1.1.107). Catalysed by uroporphyrin-III C-methyltransferase / precorrin-2 dehydrogenase / sirohydrochlorin ferrochelatase: GCM10017557_67710; uroporphyrinogen III methyltransferase / synthase: GCM10017557_47240.
Step 7: Precorrin 2 => Sirohydrochlorin. Precorrin 2 + NAD+ <=> Sirohydrochlorin + NADH + H+ (R03947, EC 1.3.1.76). Catalysed by uroporphyrin-III C-methyltransferase / precorrin-2 dehydrogenase / sirohydrochlorin ferrochelatase: GCM10017557_67710.
Step 8: Sirohydrochlorin => Siroheme. Siroheme + 2 H+ <=> Fe2+ + Sirohydrochlorin (R02864, EC 4.99.1.4). Catalysed by uroporphyrin-III C-methyltransferase / precorrin-2 dehydrogenase / sirohydrochlorin ferrochelatase: GCM10017557_67710.

Cobalamin biosynthesis, anaerobic, uroporphyrinogen III => sirohydrochlorin => cobyrinate a,c-diamide (module M00924, partly present)
Step 1: Uroporphyrinogen III => Precorrin 2. Reaction R03194 (GCM10017557_67710, GCM10017557_47240), as in step 6 of module M00846.
Step 2: Precorrin 2 => Sirohydrochlorin. Reaction R03947 (GCM10017557_67710), as in step 7 of module M00846.
Step 3: Sirohydrochlorin => Cobalt-sirohydrochlorin. Sirohydrochlorin + Cobalt ion <=> Cobalt-sirohydrochlorin + 2 H+ (R05807, EC 4.99.1.3). Catalysed by sirohydrochlorin cobaltochelatase: GCM10017557_64040.
Step 4: Cobalt-sirohydrochlorin => Cobalt-factor III. Cobalt-sirohydrochlorin + S-Adenosyl-L-methionine <=> Cobalt-factor III + S-Adenosyl-L-homocysteine (R05808, EC 2.1.1.151). Catalysed by precorrin-2 C20-methyltransferase / precorrin-3B C17-methyltransferase: GCM10017557_05140.
Step 5: Cobalt-factor III => Cobalt-precorrin 4. Reaction R11580. No gene is listed for this step.
Step 6: Cobalt-precorrin 4 => Cobalt-precorrin 5A. Cobalt-precorrin 4 + S-Adenosyl-L-methionine <=> Cobalt-precorrin 5A + S-Adenosyl-L-homocysteine (R05810, EC 2.1.1.271). Catalysed by precorrin-4/cobalt-precorrin-4 C11-methyltransferase: cobM (GCM10017557_05200).
Step 7: Cobalt-precorrin 5A => Cobalt-precorrin 5B. Cobalt-precorrin 5A + H2O <=> Cobalt-precorrin 5B + Acetaldehyde (R07772, EC 3.7.1.12). Catalysed by cobalt-precorrin 5A hydrolase: GCM10017557_64050.
Step 8: Cobalt-precorrin 5B => Cobalt-precorrin 6. Cobalt-precorrin 5B + S-Adenosyl-L-methionine <=> Cobalt-precorrin 6 + S-Adenosyl-L-homocysteine (R07773, EC 2.1.1.195). Catalysed by cobalt-precorrin-5B (C1)-methyltransferase: cbiD (GCM10017557_05190).
Step 9: Cobalt-precorrin 6 => Cobalt-dihydro-precorrin 6. Cobalt-precorrin 6 + NADH + H+ <=> Cobalt-dihydro-precorrin 6 + NAD+ (R05812, EC 1.3.1.106). Catalysed by precorrin-6A/cobalt-precorrin-6A reductase: GCM10017557_05180.
Step 10: Cobalt-dihydro-precorrin 6 => Cobalt-precorrin 7. Cobalt-dihydro-precorrin 6 + S-Adenosyl-L-methionine <=> Cobalt-precorrin 7 + S-Adenosyl-L-homocysteine + CO2 (R07774, EC 2.1.1.196). Catalysed by precorrin-6B C5,15-methyltransferase / cobalt-precorrin-6B C5,C15-methyltransferase: cobL (GCM10017557_05210), GCM10017557_67690.
Step 11: Cobalt-precorrin 7 => Cobalt-precorrin 8. Cobalt-precorrin 7 + S-Adenosyl-L-methionine <=> Cobalt-precorrin 8 + S-Adenosyl-L-homocysteine (R07775, EC 2.1.1.289). Catalysed by precorrin-6B C5,15-methyltransferase / cobalt-precorrin-6B C5,C15-methyltransferase: cobL, GCM10017557_67690.
Step 12: Cobalt-precorrin 8 <=> Cobyrinate (R05814, EC 5.4.99.60). Catalysed by precorrin-8X/cobalt-precorrin-8 methylmutase: cobH (GCM10017557_05130).
Step 13: Cobyrinate => Cob(II)yrinate a,c diamide. Cobyrinate + 2 L-Glutamine + 2 ATP + 2 H2O <=> Cob(II)yrinate a,c diamide + 2 L-Glutamate + 2 ADP + 2 Orthophosphate (R05815, EC 6.3.5.11). Catalysed by cobyrinic acid a,c-diamide synthase: cobB (GCM10017557_64070).

Cobalamin biosynthesis, aerobic, uroporphyrinogen III => precorrin 2 => cobyrinate a,c-diamide (module M00925, partly present)
Step 1: Uroporphyrinogen III => Precorrin 2. Reaction R03194 (GCM10017557_67710, GCM10017557_47240), as in step 6 of module M00846.
Step 2: Precorrin 2 => Precorrin 3A. S-Adenosyl-L-methionine + Precorrin 2 <=> S-Adenosyl-L-homocysteine + Precorrin 3A + H+ (R03948, EC 2.1.1.130). Catalysed by precorrin-2 C20-methyltransferase / precorrin-3B C17-methyltransferase: GCM10017557_05140.
Step 3: Precorrin 3A => Precorrin 3B. Precorrin 3A + Oxygen + NADH + H+ <=> Precorrin 3B + NAD+ + H2O (R05217, EC 1.14.13.83). Catalysed by precorrin-3B synthase: cobG (GCM10017557_05120).
Step 4: Precorrin 3B => Precorrin 4. S-Adenosyl-L-methionine + Precorrin 3B <=> S-Adenosyl-L-homocysteine + Precorrin 4 (R05180, EC 2.1.1.131). Catalysed by precorrin-2 C20-methyltransferase / precorrin-3B C17-methyltransferase: GCM10017557_05140.
Step 5: Precorrin 4 => Precorrin 5. S-Adenosyl-L-methionine + Precorrin 4 <=> S-Adenosyl-L-homocysteine + Precorrin 5 (R05181, EC 2.1.1.133). Catalysed by precorrin-4/cobalt-precorrin-4 C11-methyltransferase: cobM.
Step 6: Precorrin 5 => Precorrin 6X. Reaction R05219. No gene is listed for this step.
Step 7: Precorrin 6X => Precorrin 6Y. Precorrin 6Y + NADP+ <=> Precorrin 6X + NADPH + H+ (R05150, EC 1.3.1.54). Catalysed by precorrin-6A/cobalt-precorrin-6A reductase: GCM10017557_05180.
Step 8: Precorrin 6Y => Precorrin 8X. 2 S-Adenosyl-L-methionine + Precorrin 6Y <=> 2 S-Adenosyl-L-homocysteine + Precorrin 8X + CO2 (R05149, EC 2.1.1.132). Catalysed by precorrin-6B C5,15-methyltransferase / cobalt-precorrin-6B C5,C15-methyltransferase: cobL, GCM10017557_67690.
Step 9: Precorrin 8X <=> Hydrogenobyrinate (R05177, EC 5.4.99.61). Catalysed by precorrin-8X/cobalt-precorrin-8 methylmutase: cobH.
Step 10: Hydrogenobyrinate => Hydrogenobyrinate a,c diamide. Hydrogenobyrinate + 2 L-Glutamine + 2 ATP + 2 H2O <=> Hydrogenobyrinate a,c diamide + 2 Orthophosphate + 2 L-Glutamate + 2 ADP (R05224, EC 6.3.5.9). Catalysed by cobyrinic acid a,c-diamide synthase: cobB.
Step 11: Hydrogenobyrinate a,c diamide => Cob(II)yrinate a,c diamide. Hydrogenobyrinate a,c diamide + Cobalt ion + ATP + H2O <=> Cob(II)yrinate a,c diamide + Orthophosphate + ADP + H+ (R05227, EC 6.6.1.2). Catalysed by cobaltochelatase CobN: cobN (GCM10017557_05110).

Further reactions
* Cob(I)yrinate a,c diamide => Adenosyl cobyrinate a,c diamide. Cob(I)yrinate a,c diamide + ATP <=> Adenosyl cobyrinate a,c diamide + Triphosphate (R05220, EC 2.5.1.17). Catalysed by cob(I)alamin adenosyltransferase: GCM10017557_25360; cob(I)alamin adenosyltransferase: GCM10017557_64080.
* Uroporphyrinogen I => Coproporphyrinogen I. Uroporphyrinogen I <=> Coproporphyrinogen I + 4 CO2 (R04972, EC 4.1.1.37). Catalysed by uroporphyrinogen decarboxylase: hemE.
* Protoporphyrin => Magnesium protoporphyrin. ATP + Protoporphyrin + Magnesium cation + H2O <=> ADP + Orthophosphate + Magnesium protoporphyrin + 2 H+ (R03877, EC 6.6.1.1). Catalysed by magnesium chelatase subunit D: GCM10017557_64090.
* Fe2+ => Fe3+. Oxygen + 4 Fe2+ + 4 H+ <=> 4 Fe3+ + 2 H2O (R00078, EC 1.16.3.1). Catalysed by bacterioferritin: GCM10017557_01970, bfr (GCM10017557_60830).
* Biliverdin => Bilirubin. Bilirubin + Oxidised coenzyme F420-(gamma-Glu)n <=> Biliverdin + Reduced coenzyme F420-(gamma-Glu)n (R12481, EC 1.3.98.-). Catalysed by F420H(2)-dependent biliverdin reductase: GCM10017557_44720.
* Heme => Heme O. Heme + H2O + trans,trans-Farnesyl diphosphate <=> Heme O + Diphosphate (R07411, EC 2.5.1.141). Catalysed by heme o synthase: ctaB (GCM10017557_63120).
* Heme O => Heme A. Heme O + H2O + 2 Acceptor <=> Heme A + 2 Reduced acceptor (R07412, EC 1.17.99.9). Catalysed by heme a synthase: GCM10017557_63160.
* Heme => Biliverdin + Fe2+. Heme + 6 Reduced ferredoxin + 3 Oxygen + 6 H+ <=> Biliverdin + Fe2+ + CO + 6 Oxidized ferredoxin + 3 H2O (R11579, EC 1.14.15.20). Catalysed by heme oxygenase (biliverdin-producing, ferredoxin): GCM10017557_59450.
* Cob(I)alamin => Cobamide coenzyme. ATP + Cob(I)alamin <=> Triphosphate + Cobamide coenzyme (R01492, EC 2.5.1.17). Catalysed by cob(I)alamin adenosyltransferase: GCM10017557_25360; cob(I)alamin adenosyltransferase: GCM10017557_64080.
* Cobinamide => Adenosyl cobinamide. ATP + Cobinamide <=> Triphosphate + Adenosyl cobinamide (R07268, EC 2.5.1.17). Catalysed by cob(I)alamin adenosyltransferase: GCM10017557_25360; cob(I)alamin adenosyltransferase: GCM10017557_64080.

Compounds on the reference map, across all species
L-Glutamate; Heme; Glycine; L-Threonine; Cobamide coenzyme; 5-Aminolevulinate; Bilirubin; Biliverdin; Cytochrome c; Cob(II)alamin; Siroheme; Cob(I)alamin; Porphobilinogen; Aquacob(III)alamin; Hydroxymethylbilane; Uroporphyrinogen III; Protoporphyrinogen IX; Hemoglobin; Chlorophyllide; Protoporphyrin; Precorrin 2; Uroporphyrin III; 4,5-Dioxopentanoate; Cyanocobalamin; Protochlorophyllide; L-Glutamyl-tRNA(Glu); Transferrin[Fe(II)]2; Dimethylbenzimidazole; Transferrin[Fe(III)]2; (R)-1-Aminopropan-2-ol; Coproporphyrinogen III; Aminoimidazole ribotide; Magnesium protoporphyrin; (S)-4-Amino-5-oxopentanoate; D-1-Aminopropan-2-ol O-phosphate; Magnesium protoporphyrin monomethyl ester; N1-(5-Phospho-alpha-D-ribosyl)-5,6-dimethylbenzimidazole; Chlorophyll a; Chlorophyll b; Uroporphyrinogen I; Uroporphyrin I; Coproporphyrinogen I; Coproporphyrin I; Coproporphyrin III; Precorrin 3A; Cobyrinate; Cobinamide; alpha-Ribazole; Coenzyme F430; Sirohydrochlorin; Apoferritin; Apotransferrin; Oxyhemoglobin; Myoglobin; Cytochrome a; Catalase; Peroxidase; (3Z)-Phycocyanobilin; Bilirubin beta-diglucuronide; L-Urobilinogen; I-Urobilinogen; D-Urobilinogen; L-Urobilin; Urobilin; D-Urobilin; Pheophytin a; Bacteriopheophytin; (3Z)-Phycoerythrobilin; (3Z)-Phytochromobilin; Precorrin 6Y; Precorrin 6X; Hydrogenobyrinate; Precorrin 3B; Precorrin 4; Precorrin 8X; Precorrin 5; Hydrogenobyrinate a,c diamide; Cob(II)yrinate a,c diamide; Cob(I)yrinate a,c diamide; Adenosyl cobyrinate a,c diamide; Adenosyl cobyrinate hexaamide; Adenosyl cobinamide; Adenosyl cobinamide phosphate; Adenosine-GDP-cobinamide; Bacteriochlorophyll a; Bacteriochlorophyll b; Cobalt-sirohydrochlorin; Cobalt-precorrin 4; Cobalt-precorrin 6; Cobalt-dihydro-precorrin 6; Cobalt-precorrin 8; 15,16-Dihydrobiliverdin; 13(1)-Hydroxy-magnesium-protoporphyrin IX 13-monomethyl ester; 13(1)-Oxo-magnesium-protoporphyrin IX 13-monomethyl ester; Divinylprotochlorophyllide; Divinyl chlorophyllide a; Divinylchlorophyll a; Zn-Bacteriochlorophyll a; L-Threonine O-3-phosphate; Fe2+; Fe3+; Heme A; Heme O; Cobalt-precorrin 5A; Cobalt-precorrin 5B; Cobalt-precorrin 7; 7(1)-Hydroxychlorophyllide a; Chlorophyllide b; Cobalt-factor III; Pheophorbide a; Red chlorophyll catabolite; Pyropheophorbide a; Primary fluorescent chlorophyll catabolite; 7(1)-Hydroxychlorophyll a; 3-Vinylbacteriochlorophyllide a; 3-Hydroxyethylbacteriochlorophyllide a; 3-Hydroxyethylchlorophyllide a; Bacteriochlorophyllide a; Bacteriochlorophyllide b; 8-Ethyl-12-methyl-3-vinylbacteriochlorophyllide d; Bacteriochlorophyllide d; Bacteriochlorophyllide c; Bacteriochlorophyll d; Bacteriochlorophyll c; Ferritin; 5-Oxo-delta-bilirubin; Geranylgeranyl bacteriochlorophyllide a; Fe-coproporphyrin III; 8,12-Diethyl-3-vinylbacteriochlorophyllide d; 12-Ethyl-8-propyl-3-vinylbacteriochlorophyllide d; 12-Ethyl-8-isobutyl-3-vinylbacteriochlorophyllide d; 8-Ethyl-12-methylbacteriochlorophyllide d; 8,12-Diethylbacteriochlorophyllide d; 12-Ethyl-8-propylbacteriochlorophyllide d; 12-Ethyl-8-isobutylbacteriochlorophyllide d; Geranylgeranyl bacteriochlorophyllide b; Nickel-sirohydrochlorin; Nickel-sirohydrochlorin a,c-diamide; 15,17(3)-Seco-F430-17(3)-acid; Bacteriochlorophyllide e; Biliverdin-IX-delta; Biliverdin-IX-beta; 5-Hydroxybenzimidazole; 12,18-Didecarboxysiroheme; Dihydro-heme d1; Heme d1; 5-Methoxybenzimidazole; 5-Methoxy-6-methylbenzimidazole

Modules complete in this genome
* Heme biosynthesis, plants and bacteria, glutamate => heme (M00121)
* Cobalamin biosynthesis, cobyrinate a,c-diamide => cobalamin (M00122)
* Siroheme biosynthesis, glutamyl-tRNA => siroheme (M00846)
* Heme biosynthesis, bacteria, glutamyl-tRNA => coproporphyrin III => heme (M00926)

Related pathways
* Purine metabolism; Alanine, aspartate and glutamate metabolism; Glycine, serine and threonine metabolism; Riboflavin metabolism
